Organism: Georgenia subflava. Proteins placed by automatic annotation (unreviewed entries).

Member: aconitate hydratase (EC 4.2.1.3). Genes: acnA (GB881_02875, A0A6N7EF47), acnA (GB881_16200, A0A6N7EKH2)
  citrate = D-threo-isocitrate [RHEA:10336]
Member: methylisocitrate lyase (EC 4.1.3.30). Genes: prpB (GB881_03120, A0A6N7EH63)
  (2S,3R)-3-hydroxybutane-1,2,3-tricarboxylate = pyruvate + succinate [RHEA:16809]
Member: 3-isopropylmalate dehydratase (EC 4.2.1.33). Genes: leuC (GB881_14575, A0A6N7ENZ5)
  (2R,3S)-3-isopropylmalate = (2S)-2-isopropylmalate [RHEA:32287]

Pathway: propanoate degradation (organic acid metabolism) in Georgenia subflava.
